# Tyrosine metabolism - Thermococcus eurythermalis
KEGG pathway teu00350
Organism: Thermococcus eurythermalis (Prokaryotes > Archaea > Methanobacteriota > Thermococcus)
Projected from a reference pathway through KEGG orthologs, so not all of it need apply to this organism.
Class: Metabolism > Amino acid metabolism

## Reactions
- L-Tyrosine <=> 3-(4-Hydroxyphenyl)pyruvate. L-Tyrosine + 2-Oxoglutarate <=> 3-(4-Hydroxyphenyl)pyruvate + L-Glutamate (R00734, EC 2.6.1.1, 2.6.1.9). Catalysed by aspartate aminotransferase: TEU_00135; histidinol-phosphate aminotransferase: TEU_09250.
- L-Tyrosine => Tyramine. L-Tyrosine <=> Tyramine + CO2 (R00736, EC 4.1.1.25). Catalysed by tyrosine decarboxylase / aspartate 1-decarboxylase: TEU_02775.
